EMBL GEMs Crenotalea thermophila DSM 14807: Exchange and demand reactions
Organism: Crenotalea thermophila DSM 14807
127 reactions.

Boundary reactions, extracellular space, both ways: D-Glucose; H2O; H+; L-Leucine; 3 Hydroxyphenylacetic acid; 3-Methylbutanoic acid; Chloride; 5-Dehydro-D-gluconate; L-Arabinose; L Arabinitol; Acetaldehyde; Acetate; Phosphate; Ammonium; L-Asparagine; L-Glutamine; L-Arginine; Allantoin; Cys-Gly; Maltose; Amylose (n=300 repeat units, alpha-1,4-glc); D Arabinose; Fe3+; L-Lysine; Ornithine; Arsenite; Arsenate; Potassium; L-Proline; Cellobiose; Methanol; Butyrate (n-C4:0); Benzoate; Calcium; Citrate; Magnesium; Mn2+; Co2+; Zinc; Formate; CO2; Cu2+; O2; L-Glutamate; Cytidine; Deoxycytidine; D-Serine; Phosphoethanolamine KDO(2)-lipid (A); D-Galacturonate; Ethanolamine; Ethanol; H2; Fe2+; Folate; L-Fucose; D-Glucose 1-phosphate; Sn-Glycero-3-phosphoethanolamine; Alpha-D-Galactose 1-phosphate; D-Galactose; Galactitol; Reduced glutathione; D-Gluconate; D Gluconate; D-Glucuronate; Beta-1,3/1,4-glucan (Barley, n=6, Glc beta1->3,4 Glc); Beta-1,3/1,4-glucan (Barley, n=4, Glc beta1->3,4 Glc); Glycolate; Glycogen (n=1500 repeat units) (glc alpha 1,4/6 glc); Glycerol; 4-Amino-4-deoxy-L-arabinose modified core oligosaccharide lipid A (G. metallireducens, variant 1); 4-Amino-4-deoxy-L-arabinose modified core oligosaccharide lipid A (G. metallireducens, variant 2); Guanine; Hydrogen sulfide; 4-Hydroxyphenylacetate; Hypoxanthine; Hexanoate (n-C6:0); Isobutyrate; L-Idonate; L-Isoleucine; Myo-Inositol; KDO(2)-lipid IV(A); Alpha L Arabinan; Lactose; L-Lactate; Laminaribiose; Laminarin (n=30 repeat units, beta -1,3 glc); L-Lyxose; Maltoheptaose; Mannotetraose; Undecaprenyl diphosphate; Nitrite; N Ribosylnicotinamide C11H15N2O5; Nitrate; Uridine; Undecaprenyl diphosphate galactose-rhamnose-mannose-abequose-acetyl; Phenylacetaldehyde; Phenylacetic acid; Propionate (n-C3:0); Putrescine; Pyridoxine; Pyruvate; Sulfate; L-Valine; Raffinose; Ribitol; Urea; L-Rhamnose; Sulfite; Sulfur; Thiamin; Thymidine; Toluene; Trehalose; Thiosulfate; Tetradecenoate (n-C14:1); Undecaprenyl phosphate; Xanthine; Xylan (12 backbone units, 3 glcur side chain); Xylan (4 backbone units, 1 glcur side chain); Xylan (8 backbone units, 2 glcur side chain); Xylotriose; D-Xylose; Xylobiose.
Boundary reactions, cytosol, leaves the system: 5'-deoxyribose; Heme O; Lipoate (protein bound); Siroheme.